Pathway: Neuroactive ligand-receptor interaction - Bombus terrestris (buff-tailed bumblebee)
KEGG pathway bter04080
Organism: Bombus terrestris (buff-tailed bumblebee) (Eukaryotes > Animals > Insects > Hymenoptera)
Genes are placed on KEGG's reference pathway by orthology. The organism may not use every step.
Class: Environmental Information Processing > Signaling molecules and interaction

Interactions and regulation (reference wiring, genes placed by orthology)
- Key: -> activation, -| inhibition, => induced expression, =| repressed expression, --- binding, -+- dissociation, ..> indirect effect, -/- lost interaction, ... state change.
- Acetylcholine -> mAChR-A/mAChR-B
- Dopamine -> Dop1/Dop2R/Dop1R2
- Calcitonin -> Dh31-R
- 100652173 [LYPD6B] -> nAChRa9
- N-Acetylaspartylglutamate -> Nmdar1/Nmdar2/100642588 [GRIN3A]
- 4-Aminobutanoate -> Grd group (Grd, Lcch3, Rdl, 100651390 [GABRA])
- Acetylcholine -> nAChRa9
- Serotonin -> 5-HT1 group (5-HT1, 5-HT2B, 5-HT2A, 100645855 [HTR7])
- L-Glutamate -> GluRIB group (GluRIB, Nmdar1, Nmdar2, 100642588 [GRIN3A])
- L-Aspartate -> GluRIB group
- L-Cysteate -> GluRIB group
- L-Homocysteic acid -> GluRIB group
- Bombesin -> 100643709 [BRS3]/105667070 [BRS3]
- Prostaglandin E2 -> 100651981 [PTGER4]
- Porphyrin -> Tspo
- L-Glutamate/L-Aspartate/L-Cysteate -> mGluR/100642618 [GRM8]
- Adenosine -> 100650756 [ADORA2A]
- 4-Aminobutanoate -> GABA-B-R1/GABA-B-R2/GABA-B-R3
- Progesterone -> MSBP
- Progesterone -> MSBP

Genes
- mAChR-A (100648610): muscarinic acetylcholine receptor DM1 [K04131]
- mAChR-B (100646264): probable muscarinic acetylcholine receptor gar-1 [K04131]
- Dop1 (100642586): dopamine receptor 1 isoform X2 [K04144]
- Dop2R (100644210): dopamine D2-like receptor [K04145]
- Dop1R2 (100650702): dopamine receptor 2 [K04148]
- 5-HT1 (100647940): 5-hydroxytryptamine receptor isoform X1 [K04153]
- 5-HT2B (100645334): 5-hydroxytryptamine receptor 1A [K04157]
- 5-HT2A (100648327): 5-hydroxytryptamine receptor 2A isoform X1 [K04157]
- 100645855: 5-hydroxytryptamine receptor 1-like [K04163]
- 100643709: neuropeptide CCHamide-1 receptor [K04170]
- 105667070: neuropeptide CCHamide-2 receptor [K04170]
- ETHR (100643200): LOW QUALITY PROTEIN: growth hormone secretagogue receptor type 1 [K04284]
- 100650597: pyrokinin-1 receptor [K05052]
- 100646164: pyrokinin-1 receptor [K05052]
- 100643203: G-protein coupled receptor 39 [K05052]
- 100649202: neuropeptides capa receptor isoform X3 [K05052]
- 100647319: neuropeptide SIFamide receptor [K08375]
- CCAP-R (100644384): cardioacceleratory peptide receptor [K08376]
- 100647263: probable G-protein coupled receptor B0563.6 [K04211]
- 100647787: pyroglutamylated RFamide peptide receptor isoform X5 [K08378]
- 100650865: allatotropin receptor precursor [K04239]
- 100647109: tachykinin-like peptides receptor 86C isoform X1 [K04224]
- 100650787: tachykinin-like peptides receptor 99D [K04224]
- 100646690: trypsin-2 [K01312; EC 3.4.21.4]
- 100646811: trypsin-7-like [K01312; EC 3.4.21.4]
- 105665786: chymotrypsin-2 [K01312; EC 3.4.21.4]
- 105665851: chymotrypsin-2-like [K01312; EC 3.4.21.4]
- 100651109: trypsin 3A1-like [K01312; EC 3.4.21.4]
- 100651231: trypsin-7-like [K01312; EC 3.4.21.4]
- 100648122: chymotrypsin-1 [K01312; EC 3.4.21.4]
- 100644346: trypsin [K01312; EC 3.4.21.4]
- 100646106: chymotrypsin-2-like [K01312; EC 3.4.21.4]
- 100646224: chymotrypsin-2-like [K01312; EC 3.4.21.4]
- 100651981: prostaglandin E2 receptor EP3 subtype isoform X1 [K04261]
- 100650756: adenosine receptor A2b [K04266]
- Crzr (100645456): gonadotropin-releasing hormone receptor [K04280]
- AkhR (100646229): gonadotropin-releasing hormone II receptor [K04280]
- Dh31-R (100645019): calcitonin receptor isoform X4 [K04577]
- Dh44-R1 (100647840): diuretic hormone receptor isoform X2 [K04578]
- 100645429: parathyroid hormone/parathyroid hormone-related peptide receptor isoform X3 [K04585]
- 100652126: secretin receptor [K04585]
- mGluR (100650736): metabotropic glutamate receptor [K04606]
- 100642618: metabotropic glutamate receptor 8 [K04610]
- GABA-B-R1 (100647013): gamma-aminobutyric acid type B receptor subunit 1 isoform X4 [K04615]
- GABA-B-R2 (100645756): gamma-aminobutyric acid type B receptor subunit 2 [K04615]
- GABA-B-R3 (100643790): uncharacterized protein LOC100643790 isoform X3 [K04615]
- Nmdar1 (100644436): glutamate [NMDA] receptor subunit 1 isoform X2 [K05208]
- Nmdar2 (100643486): glutamate receptor ionotropic, NMDA 2B [K05210]
- 100642588: uncharacterized protein LOC100642588 isoform X1 [K05213]
- Grd (100649807): gamma-aminobutyric acid receptor alpha-like [K05175]
- 100651390: gamma-aminobutyric acid receptor alpha-like [K05175]
- Lcch3 (100644703): gamma-aminobutyric acid receptor subunit beta-like isoform X2 [K05181]
- Rdl (100645717): gamma-aminobutyric acid receptor subunit beta isoform X3 [K05181]
- 100652173: uncharacterized protein LOC100652173 [K25368]
- nAChRa9 (100646787): uncharacterized protein LOC100646787 [K04804]
- GluRIB (100645913): glutamate receptor 1 isoform X2 [K05199]
- Tspo (100644246): translocator protein [K05770]
- MSBP (100643348): membrane-associated progesterone receptor component 1 [K17278]
